One subsystem of AGORA2 Bradyrhizobium japonicum WSM2793, a genome-scale metabolic model of Bradyrhizobium japonicum WSM2793, version 2.01: 5 reactions and 4 genes.

- 1D-myo-inositol 1-phosphate(2-) <-> D-Glucose 6-phosphate in the cytosol. Myo-inositol-1-phosphate isomerase (EC 5.5.1.4), encoded by A3AS_RS0134450.
- H2O + 1D-myo-inositol 1-phosphate(2-) -> myo-inositol + phosphate in the cytosol. Myo-Inositol 1-Phosphatase (EC 3.1.3.25), encoded by A3AS_RS0116650.
- myo-inositol + NAD+ -> 2-Inosose + H+ + NADH in the cytosol. inositol 2 dehydrogenase (EC 1.1.1.18), encoded by A3AS_RS0122280 or A3AS_RS0109600.
- H2O + 1D-myo-inositol 3-phosphate(2-) -> myo-inositol + phosphate in the cytosol. Myo-Inositol 3-Phosphatase (EC 3.1.3.25), encoded by A3AS_RS0116650.
- H2O + 1D-myo-inositol 4-phosphate(2-) -> myo-inositol + phosphate in the cytosol. Myo-Inositol 4-Phosphatase (EC 3.1.3.25), encoded by A3AS_RS0116650.

Subsystem: Inositol phosphate metabolism